A KEGG organism pathway
Organism: Paenibacillus stellifer (Prokaryotes > Bacteria > Bacilli > Paenibacillus)
Projected from a reference pathway through KEGG orthologs, so not all of it need apply to this organism.

Reaction sequence 1
Step 1: GTP => 2,5-Diamino-6-(5-phospho-D-ribosylamino)pyrimidin-4(3H)-one. GTP + 4 H2O <=> Formate + 2,5-Diamino-6-(5-phospho-D-ribosylamino)pyrimidin-4(3H)-one + 2 Orthophosphate (R00425, EC 3.5.4.25). Catalysed by 3,4-dihydroxy 2-butanone 4-phosphate synthase / GTP cyclohydrolase II: PSTEL_17770.
Step 2: 2,5-Diamino-6-(5-phospho-D-ribosylamino)pyrimidin-4(3H)-one => 5-Amino-6-(5'-phosphoribosylamino)uracil. 2,5-Diamino-6-(5-phospho-D-ribosylamino)pyrimidin-4(3H)-one + H2O <=> 5-Amino-6-(5'-phosphoribosylamino)uracil + Ammonia (R03459, EC 3.5.4.26). Catalysed by diaminohydroxyphosphoribosylaminopyrimidine deaminase / 5-amino-6-(5-phosphoribosylamino)uracil reductase: PSTEL_17780.
Step 3: 5-Amino-6-(5'-phosphoribosylamino)uracil => 5-Amino-6-(5'-phospho-D-ribitylamino)uracil. 5-Amino-6-(5'-phospho-D-ribitylamino)uracil + NADP+ <=> 5-Amino-6-(5'-phosphoribosylamino)uracil + NADPH + H+ (R03458, EC 1.1.1.193). Catalysed by diaminohydroxyphosphoribosylaminopyrimidine deaminase / 5-amino-6-(5-phosphoribosylamino)uracil reductase: PSTEL_17780.
Step 4: 5-Amino-6-(5'-phospho-D-ribitylamino)uracil => 5-Amino-6-(1-D-ribitylamino)uracil. 5-Amino-6-(5'-phospho-D-ribitylamino)uracil + H2O <=> 5-Amino-6-(1-D-ribitylamino)uracil + Orthophosphate (R07280, EC 3.1.3.104). Catalysed by FMN hydrolase / 5-amino-6-(5-phospho-D-ribitylamino)uracil phosphatase: PSTEL_13840; 5-amino-6-(5-phospho-D-ribitylamino)uracil phosphatase: PSTEL_22410.
Step 5: New starting compound: D-Ribulose 5-phosphate => L-3,4-Dihydroxybutan-2-one 4-phosphate. D-Ribulose 5-phosphate <=> L-3,4-Dihydroxybutan-2-one 4-phosphate + Formate (R07281, EC 4.1.99.12). Catalysed by 3,4-dihydroxy 2-butanone 4-phosphate synthase / GTP cyclohydrolase II: PSTEL_17770.
Step 6: 5-Amino-6-(1-D-ribitylamino)uracil + L-3,4-Dihydroxybutan-2-one 4-phosphate => 6,7-Dimethyl-8-(D-ribityl)lumazine. 5-Amino-6-(1-D-ribitylamino)uracil + L-3,4-Dihydroxybutan-2-one 4-phosphate <=> 6,7-Dimethyl-8-(D-ribityl)lumazine + 2 H2O + Orthophosphate (R04457, EC 2.5.1.78). Catalysed by 6,7-dimethyl-8-ribityllumazine synthase: ribH (PSTEL_17765).
Step 7: 6,7-Dimethyl-8-(D-ribityl)lumazine => Riboflavin. 2 6,7-Dimethyl-8-(D-ribityl)lumazine <=> Riboflavin + 5-Amino-6-(1-D-ribitylamino)uracil (R00066, EC 2.5.1.9). Catalysed by riboflavin synthase: PSTEL_17775.
Step 8: Riboflavin => FMN. ATP + Riboflavin <=> ADP + FMN (R00549, EC 2.7.1.26). Catalysed by riboflavin kinase / FMN adenylyltransferase: PSTEL_16200.
Step 9: FMN => FAD. ATP + FMN <=> Diphosphate + FAD (R00161, EC 2.7.7.2). Catalysed by riboflavin kinase / FMN adenylyltransferase: PSTEL_16200.

Reaction sequence 2 (genes listed for only part of it)
Step 1: GTP => 2,5-Diamino-6-(5-phospho-D-ribosylamino)pyrimidin-4(3H)-one. Reaction R00425 (PSTEL_17770), as in step 1 of reaction sequence 1.
Step 2: 2,5-Diamino-6-(5-phospho-D-ribosylamino)pyrimidin-4(3H)-one => 2,5-Diamino-6-(5-phospho-D-ribitylamino)pyrimidin-4(3H)-one. 2,5-Diamino-6-(5-phospho-D-ribosylamino)pyrimidin-4(3H)-one + NADH + H+ <=> 2,5-Diamino-6-(5-phospho-D-ribitylamino)pyrimidin-4(3H)-one + NAD+ (R09375, EC 1.1.1.302). Catalysed by 2,5-diamino-6-(ribosylamino)-4(3H)-pyrimidinone 5'-phosphate reductase: PSTEL_17810. Alternatively: 2,5-Diamino-6-(5-phospho-D-ribosylamino)pyrimidin-4(3H)-one + NADPH + H+ <=> 2,5-Diamino-6-(5-phospho-D-ribitylamino)pyrimidin-4(3H)-one + NADP+ (R09376, EC 1.1.1.302). Catalysed by 2,5-diamino-6-(ribosylamino)-4(3H)-pyrimidinone 5'-phosphate reductase: PSTEL_17810.
Step 3: 2,5-Diamino-6-(5-phospho-D-ribitylamino)pyrimidin-4(3H)-one => 5-Amino-6-(5'-phospho-D-ribitylamino)uracil. Reaction R09377. No gene is listed for this step.
Step 4: 5-Amino-6-(5'-phospho-D-ribitylamino)uracil => 5-Amino-6-(1-D-ribitylamino)uracil. Reaction R07280 (PSTEL_13840, PSTEL_22410), as in step 4 of reaction sequence 1.
Step 5: New starting compound: D-Ribulose 5-phosphate => L-3,4-Dihydroxybutan-2-one 4-phosphate. Reaction R07281 (PSTEL_17770), as in step 5 of reaction sequence 1.
Step 6: 5-Amino-6-(1-D-ribitylamino)uracil + L-3,4-Dihydroxybutan-2-one 4-phosphate => 6,7-Dimethyl-8-(D-ribityl)lumazine. Reaction R04457 (ribH), as in step 6 of reaction sequence 1.
Step 7: 6,7-Dimethyl-8-(D-ribityl)lumazine => Riboflavin. Reaction R00066 (PSTEL_17775), as in step 7 of reaction sequence 1.
Step 8: Riboflavin => FMN. Reaction R00549 (PSTEL_16200), as in step 8 of reaction sequence 1.
Step 9: FMN => FAD. Reaction R00161 (PSTEL_16200), as in step 9 of reaction sequence 1.

Further reactions
- FMN => Riboflavin. FMN + H2O <=> Riboflavin + Orthophosphate (R00548, EC 3.1.3.102). Catalysed by FMN hydrolase / 5-amino-6-(5-phospho-D-ribitylamino)uracil phosphatase: PSTEL_13840.
- FMN => Reduced FMN. Reduced FMN + NAD+ <=> FMN + NADH + H+ (R05705, EC 1.5.1.39). Catalysed by FMN reductase [NAD(P)H]: PSTEL_10490.
- Dimethylallyl phosphate + Reduced FMN => Prenylated FMNH2. Dimethylallyl phosphate + Reduced FMN <=> Prenylated FMNH2 + Orthophosphate (R11225, EC 2.5.1.129). Catalysed by flavin prenyltransferase: PSTEL_17515, PSTEL_18765.
- FMN => Reduced FMN. Reduced FMN + NADP+ <=> FMN + NADPH + H+ (R05706, EC 1.5.1.38, 1.5.1.39). Catalysed by FMN reductase: PSTEL_02545; FMN reductase (NADPH): PSTEL_02295; FMN reductase [NAD(P)H]: PSTEL_10490.
- Dimethylallyl diphosphate => Dimethylallyl phosphate. Dimethylallyl diphosphate + H2O <=> Dimethylallyl phosphate + Orthophosphate (R12896, EC 3.6.1.-). Catalysed by ADP-ribose diphosphatase: PSTEL_18025.
- Prenol => Dimethylallyl phosphate. Prenol + ATP <=> Dimethylallyl phosphate + ADP (R12897, EC 2.7.1.-). Catalysed by hydroxyethylthiazole kinase: PSTEL_12705.

Compounds on the reference map, across all species
FAD; GTP; FMN; D-Ribulose 5-phosphate; Dimethylallyl diphosphate; Riboflavin; Ribitol; Reduced riboflavin; 5-Amino-6-(5'-phosphoribosylamino)uracil; 2,5-Diamino-6-(5-phospho-D-ribosylamino)pyrimidin-4(3H)-one; FADH2; Prenol; Lumichrome; Reduced FMN; Dimethylbenzimidazole; 6,7-Dimethyl-8-(D-ribityl)lumazine; 5-Amino-6-(5'-phospho-D-ribitylamino)uracil; 5-Amino-6-(1-D-ribitylamino)uracil; 7-Hydroxy-6-methyl-8-ribityllumazine; L-3,4-Dihydroxybutan-2-one 4-phosphate; 2-Amino-5-formylamino-6-(5-phospho-D-ribosylamino)pyrimidin-4(3H)-one; 2,5-Diamino-6-(5-phospho-D-ribitylamino)pyrimidin-4(3H)-one; Dimethylallyl phosphate; Prenylated FMNH2

This pathway is Riboflavin metabolism - Paenibacillus stellifer.
KEGG pathway pste00740
Class: Metabolism > Metabolism of cofactors and vitamins

Modules complete in this genome
- Riboflavin biosynthesis, plants and bacteria, GTP => riboflavin/FMN/FAD (M00125)

Related pathways
- Pentose phosphate pathway; Pentose and glucuronate interconversions; Purine metabolism; Porphyrin metabolism; Terpenoid backbone biosynthesis
